# Carbon fixation pathways in prokaryotes - Helicobacter cholecystus
KEGG pathway hcl00720
Organism: Helicobacter cholecystus (Prokaryotes > Bacteria > Campylobacterota > Helicobacter)
Derived from the reference map by orthology, which does not show that the pathway is active here.
Class: Metabolism > Energy metabolism

Carbon fixation is an important pathway for autotrophs living in various environments. Plants and cyanobacteria fix CO2 as organic compounds using solar energy mainly by the reductive pentose phosphate cycle (also called Calvin cycle, Calvin-Benson cycle, or Calvin-Benson-Bassham cycle). There are, at least, five additional carbon fixation pathways known to exist in autotrophic bacteria and archaea, which differ in reducing compounds, energy source, and oxygen sensitivity of enzymes. (i) The reductive citric acid cycle (Arnon-Buchanan cycle) is found in microaerophiles and anaerobes, such as green sulfur bacteria. In one complete turn of this cycle, four molecules of CO2 are fixed by the enzymes that are sensitive to oxygen, resulting in the production of one molecule of oxaloacetate, which is itself an intermediate of the cycle. (ii) The reductive acetyl-CoA pathway (Wood-Ljungdahl pathway) is found in strictly anaerobic bacteria and archaea (Proteobacteria, Planctomycetes, Spirochaetes, and Euryarchaeota), some of which are methane-forming. A bifunctional enzyme, carbon monoxide dehydrogenase/acetyl-CoA synthase, catalyzes the reactions from CO2 to CO and from CO2 to a methyl group, and then to generate acetyl-CoA. (iii) The 3-hydroxypropionate bicycle is found in some green non-sulphur bacteria of the family Chloroflexaceae. In one complete turn of this bicycle, three molecules of bicarbonate are converted into one molecule of pyruvate. In addition, this bicycle provides the secondary benefit of useful intermediates for biosynthesis: acetyl-CoA, glyoxylate, and succinyl-CoA. (iv) The hydroxypropionate-hydroxybutyrate cycle is found in aerobic Crenarchaeota, Acidianus, Metallosphaera, and Sulfolobales. Some of the intermediates and the carboxylation reactions are the same as in the 3-hydroxypropionate bicycle. One complete turn of this cycle generates two molecules of acetyl-CoA, one of which is reutilized in the the cycle and the other is removed for cell material biosynthesis. (v) The dicarboxylate-hydroxybutyrate cycle was named after its intermediates: succinate (a kind of dicarboxylate) and hydroxybutyrate. This cycle has been found only in Ignicoccus hospitals, a strictly anaerobic hyperthermophilic archaea. Recent genome study suggests that this cycle may exist in Desulfurococcales (to which Ignicoccus belongs) and Thermoproteales (a taxon close to the origin of archaea). The first half of the cycle, from acetyl-CoA to succinate-CoA, corresponds to the reductive citric acid cycle and the latter half of the cycle, from succinate-CoA to two molecules of acetyl-CoA, corresponds to the hydroxypropionate-hydroxybutyrate cycle.

Phosphate acetyltransferase-acetate kinase pathway, acetyl-CoA => acetate (module M00579, complete in this genome)
1) Acetyl-CoA <=> Acetyl phosphate. Acetyl-CoA + Orthophosphate <=> CoA + Acetyl phosphate (R00230, EC 2.3.1.8). Catalysed by phosphate acetyltransferase: pta (NCTC13205_00631).
2) Acetyl phosphate <=> Acetate. ATP + Acetate <=> ADP + Acetyl phosphate (R00315, EC 2.7.2.1). Catalysed by acetate kinase: ackA (NCTC13205_00630).

Incomplete reductive citrate cycle, acetyl-CoA => oxoglutarate (module M00620, partly present)
1) Acetyl-CoA => Pyruvate. 2 Reduced ferredoxin + Acetyl-CoA + CO2 + 2 H+ <=> 2 Oxidized ferredoxin + Pyruvate + CoA (R01196, EC 1.2.7.1, 1.2.7.11). Catalysed by pyruvate ferredoxin oxidoreductase alpha subunit: porA (NCTC13205_00227); pyruvate ferredoxin oxidoreductase beta subunit: porB (NCTC13205_00228); pyruvate ferredoxin oxidoreductase delta subunit: porD (NCTC13205_00226); pyruvate ferredoxin oxidoreductase gamma subunit: porC (NCTC13205_00225); 2-oxoglutarate/2-oxoacid ferredoxin oxidoreductase subunit alpha: oorA (NCTC13205_01158); 2-oxoglutarate/2-oxoacid ferredoxin oxidoreductase subunit beta: oorB (NCTC13205_01159).
2) Pyruvate => Oxaloacetate. ATP + Pyruvate + HCO3- <=> ADP + Orthophosphate + Oxaloacetate (R00344, EC 6.4.1.1). Catalysed by pyruvate carboxylase subunit A: cfiB (NCTC13205_00774); pyruvate carboxylase subunit B: pycB (NCTC13205_00131).
3) Oxaloacetate => (S)-Malate. Reaction R00342. No gene is listed for this step.
4) (S)-Malate <=> Fumarate. (S)-Malate <=> Fumarate + H2O (R01082, EC 4.2.1.2). Catalysed by fumarate hydratase subunit alpha: fumA (NCTC13205_00704); fumarate hydratase subunit beta: fumB (NCTC13205_00702).
5) Fumarate <=> Succinate. Reaction R10660. No gene is listed for this step.
6) Succinate => Succinyl-CoA. Reaction R00405. No gene is listed for this step.
7) Succinyl-CoA => 2-Oxoglutarate. 2 Reduced ferredoxin + Succinyl-CoA + CO2 + 2 H+ <=> 2 Oxidized ferredoxin + 2-Oxoglutarate + CoA (R01197, EC 1.2.7.11, 1.2.7.3). Catalysed by 2-oxoglutarate/2-oxoacid ferredoxin oxidoreductase subunit alpha: oorA; 2-oxoglutarate/2-oxoacid ferredoxin oxidoreductase subunit beta: oorB; 2-oxoglutarate ferredoxin oxidoreductase subunit delta: oorD (NCTC13205_01157); 2-oxoglutarate ferredoxin oxidoreductase subunit gamma: oorC (NCTC13205_01160).

Further reactions
Acetyl-CoA => Malonyl-CoA. ATP + Acetyl-CoA + HCO3- <=> ADP + Orthophosphate + Malonyl-CoA (R00742, EC 6.4.1.2). Catalysed by acetyl-CoA carboxylase, biotin carboxylase subunit: accC (NCTC13205_01303); acetyl-CoA carboxylase carboxyl transferase subunit alpha: accA (NCTC13205_01294); acetyl-CoA carboxylase carboxyl transferase subunit beta: accD (NCTC13205_00808); acetyl-CoA carboxylase biotin carboxyl carrier protein: accB (NCTC13205_01302).
Succinate <=> Fumarate. Quinone + Succinate <=> Hydroquinone + Fumarate (R02164, EC 1.3.5.1). Catalysed by succinate dehydrogenase flavoprotein subunit: frdA (NCTC13205_00119); succinate dehydrogenase iron-sulfur subunit: frdB (NCTC13205_00120); succinate dehydrogenase subunit C: frdC (NCTC13205_00118).
Acetyl-CoA => Pyruvate. Pyruvate + CoA + Oxidized flavodoxin <=> Acetyl-CoA + CO2 + Reduced flavodoxin (R10866, EC 1.2.8.1). Catalysed by pyruvate synthase (flavodoxin) subunit B: porB; pyruvate synthase (flavodoxin) subunit C: porC; pyruvate synthase (flavodoxin) subunit D: porD.
Pyruvate => Phosphoenolpyruvate. ATP + Pyruvate + H2O <=> AMP + Phosphoenolpyruvate + Orthophosphate (R00199, EC 2.7.9.2). Catalysed by pyruvate, water dikinase: ppsA_1 (NCTC13205_00072).
10-Formyltetrahydrofolate => 5,10-Methenyltetrahydrofolate. 5,10-Methenyltetrahydrofolate + H2O <=> 10-Formyltetrahydrofolate + H+ (R01655, EC 3.5.4.9). Catalysed by methylenetetrahydrofolate dehydrogenase (NADP+) / methenyltetrahydrofolate cyclohydrolase: folD (NCTC13205_00807).
5,10-Methenyltetrahydrofolate => 5,10-Methylenetetrahydrofolate. 5,10-Methylenetetrahydrofolate + NADP+ <=> 5,10-Methenyltetrahydrofolate + NADPH (R01220, EC 1.5.1.5). Catalysed by methylenetetrahydrofolate dehydrogenase (NADP+) / methenyltetrahydrofolate cyclohydrolase: folD.

Modules complete in this genome
Phosphate acetyltransferase-acetate kinase pathway, acetyl-CoA => acetate (M00579)
